Pathway: Starch and sucrose metabolism - Lysinibacillus varians
KEGG pathway lgy00500
Organism: Lysinibacillus varians (Prokaryotes > Bacteria > Bacilli > Lysinibacillus)
The steps and any description are KEGG's general ones. This genome's genes are matched to them by orthology.
Class: Metabolism > Carbohydrate metabolism

[Reactions]
- Cellobiose => 6-Phospho-beta-D-glucosyl-(1,4)-D-glucose. Protein N(pi)-phospho-L-histidine + Cellobiose <=> Protein histidine + 6-Phospho-beta-D-glucosyl-(1,4)-D-glucose (R11172, EC 2.7.1.205). Catalysed by cellobiose PTS system EIIA component: T479_15810; cellobiose PTS system EIIB component: T479_15815; cellobiose PTS system EIIC component: T479_15805.
- Starch <=> Dextrin + Maltose (R02112, EC 3.2.1.133). Catalysed by cyclomaltodextrinase / maltogenic alpha-amylase / neopullulanase: T479_03470.
- Cyclomaltodextrin => Maltodextrin. Cyclomaltodextrin + H2O <=> Maltodextrin (R03122, EC 3.2.1.54). Catalysed by cyclomaltodextrinase / maltogenic alpha-amylase / neopullulanase: T479_03470.
- Maltodextrin => Maltose. Maltodextrin + H2O <=> Maltose (R11262, EC 3.2.1.133). Catalysed by cyclomaltodextrinase / maltogenic alpha-amylase / neopullulanase: T479_03470.
- D-Fructose => D-Fructose 6-phosphate. ATP + D-Fructose <=> ADP + D-Fructose 6-phosphate (R00760, EC 2.7.1.4). Catalysed by fructokinase: T479_00650, T479_08910.
